# Aco019379 targets

Organism: Ananas comosus
Source: PlantRegMap
Method: promoter scan with the factor's binding motif, no further support

Genes with the motif in their promoter (248):
Aco016507, Aco015791, Aco020843, Aco000917, Aco020828, Aco015711, Aco009821, Aco024698, Aco009293, Aco006619, Aco011335, Aco006806, Aco011943, Aco024023, Aco001573, Aco012619, Aco014912, Aco018478, Aco024110, Aco013123, Aco021569, Aco005757, Aco002880, Aco014665, Aco018581,
Aco002971, Aco028798, Aco003597, Aco016213, Aco011441, Aco029278, Aco023784, Aco010323, Aco012109, Aco028011, Aco003556, Aco015863, Aco010841, Aco008060, Aco009370, Aco026570, Aco001284, Aco006289, Aco001096, Aco020349, Aco000050, Aco013095, Aco002644, Aco008201, Aco004612,
Aco026855, Aco010403, Aco009589, Aco002307, Aco014572, Aco004593, Aco024261, Aco010479, Aco022912, Aco009292, Aco012527, Aco006524, Aco000819, Aco003221, Aco009560, Aco020129, Aco017941, Aco004907, Aco017365, Aco008887, Aco021039, Aco006400, Aco012618, Aco017077, Aco012738,
Aco020806, Aco030897, Aco004678, Aco001341, Aco013255, Aco001406, Aco031719, Aco007117, Aco015571, Aco028949, Aco008924, Aco004774, Aco020685, Aco022307, Aco027100, Aco024587, Aco009463, Aco017072, Aco030229, Aco013519, Aco005955, Aco024246, Aco016266, Aco022916, Aco028917,
Aco007414, Aco020318, Aco010599, Aco014389, Aco022314, Aco008057, Aco013762, Aco005272, Aco007476, Aco028698, Aco030612, Aco012251, Aco015077, Aco012685, Aco008782, Aco000929, Aco005563, Aco002715, Aco017486, Aco016877, Aco006170, Aco010984, Aco022843, Aco011025, Aco006295,
Aco031220, Aco025705, Aco008768, Aco020036, Aco011892, Aco004677, Aco029317, Aco022780, Aco011900, Aco024802, Aco016571, Aco027771, Aco015098, Aco014867, Aco008105, Aco014088, Aco004200, Aco005492, Aco016679, Aco026426, Aco026998, Aco010742, Aco008506, Aco012566, Aco001001,
Aco014103, Aco008748, Aco012470, Aco005174, Aco030003, Aco007706, Aco016353, Aco009291, Aco000299, Aco016867, Aco025056, Aco004065, Aco030646, Aco022698, Aco013958, Aco021864, Aco015948, Aco011632, Aco027237, Aco015521, Aco024234, Aco023865, Aco003206, Aco029918, Aco019436,
Aco014134, Aco000436, Aco002980, Aco003271, Aco022348, Aco024408, Aco013844, Aco014608, Aco022914, Aco010080, Aco017314, Aco025150, Aco014425, Aco011517, Aco031436, Aco011440, Aco024348, Aco011639, Aco025688, Aco019722, Aco018010, Aco018110, Aco019429, Aco014159, Aco012811,
Aco004502, Aco023270, Aco020502, Aco012726, Aco013580, Aco017391, Aco027570, Aco014944, Aco020362, Aco017875, Aco028861, Aco003220, Aco004614, Aco009173, Aco019217, Aco031218, Aco019787, Aco030524, Aco010628, Aco001144, Aco025611, Aco017105, Aco021391, Aco018459, Aco010398,
Aco016386, Aco010722, Aco019105, Aco008013, Aco012176, Aco023981, Aco020875, Aco003666, Aco000999, Aco031780, Aco012733, Aco001167, Aco016874, Aco013907, Aco018780, Aco020273, Aco003708, Aco000910, Aco007635, Aco013709, Aco030054, Aco013305, Aco010590
